Organism: Pseudomonas frederiksbergensis. Proteins placed by automatic annotation (unreviewed entries).

Sub-pathway: dimethylallyl diphosphate from (2E)-4-hydroxy-3-methylbutenyl diphosphate
Step 1 of 1: 4-hydroxy-3-methylbut-2-enyl diphosphate reductase (EC 1.17.7.4). Genes: ispH (BK666_25955, A0A423JSE3)
  isopentenyl diphosphate + 2 oxidized [2Fe-2S]-[ferredoxin] + H2O = (2E)-4-hydroxy-3-methylbut-2-enyl diphosphate + 2 reduced [2Fe-2S]-[ferredoxin] + 2 H(+) [RHEA:24488]
  dimethylallyl diphosphate + 2 oxidized [2Fe-2S]-[ferredoxin] + H2O = (2E)-4-hydroxy-3-methylbut-2-enyl diphosphate + 2 reduced [2Fe-2S]-[ferredoxin] + 2 H(+) [RHEA:24825]
Step 1 of 1: 4-hydroxy-3-methylbut-2-enyl diphosphate reductase (EC 1.17.7.4). Genes: ispH (BLL42_17440, A0A1J0EMS5)
  dimethylallyl diphosphate + 2 oxidized [2Fe-2S]-[ferredoxin] + H2O = (2E)-4-hydroxy-3-methylbut-2-enyl diphosphate + 2 reduced [2Fe-2S]-[ferredoxin] + 2 H(+) [RHEA:24825]
  isopentenyl diphosphate + 2 oxidized [2Fe-2S]-[ferredoxin] + H2O = (2E)-4-hydroxy-3-methylbut-2-enyl diphosphate + 2 reduced [2Fe-2S]-[ferredoxin] + 2 H(+) [RHEA:24488]

Pathway: dimethylallyl diphosphate biosynthesis (isoprenoid biosynthesis) in Pseudomonas frederiksbergensis.
